One subsystem of KBase model GCF_001191005.1, a genome-scale metabolic model of Massilia sp. NR 4-1: 3 reactions and 3 genes.
The model file names no subsystems; reactions are grouped by the subsystem or pathway that their identifiers have in BiGG, VMH, KEGG or MetaCyc, so a group may be only a fragment of its pathway.

1. H2Ot5
   H2O [cytosol] => H2O [extracellular space]

2. GLUt2
   L-Glutamate [extracellular space] + H+ [extracellular space] <=> L-Glutamate [cytosol] + H+ [cytosol]
   Genes: ACZ75_RS00525

3. L-lysine transport out via proton antiport reversible
   L-Lysine [cytosol] + H+ [extracellular space] <=> L-Lysine [extracellular space] + H+ [cytosol]
   Genes: ACZ75_RS12500 and ACZ75_RS09140

Subsystem: Transport, Vacuolar